# Glutathione metabolism - Actinomadura madurae
KEGG pathway amaz00480
Organism: Actinomadura madurae (Prokaryotes > Bacteria > Actinomycetota > Actinomadura)
Genes are placed on KEGG's reference pathway by orthology. The organism may not use every step.
Class: Metabolism > Metabolism of other amino acids

Reactions
- L-Glutamate => gamma-L-Glutamyl-L-cysteine. ATP + L-Glutamate + L-Cysteine <=> ADP + Orthophosphate + gamma-L-Glutamyl-L-cysteine (R00894, EC 6.3.2.2). Catalysed by glutamate---cysteine ligase: egtA (LUW76_38340); glutamate---cysteine ligase / carboxylate-amine ligase: LUW76_39635, LUW76_00715, LUW76_18895.
- 5-Oxoproline => L-Glutamate. ATP + 5-Oxoproline + 2 H2O <=> ADP + Orthophosphate + L-Glutamate (R00251, EC 3.5.2.9). Catalysed by 5-oxoprolinase (ATP-hydrolysing) subunit A: LUW76_46215, LUW76_12035.
- Glutathione => Glutathione disulfide. Hydrogen peroxide + 2 Glutathione <=> Glutathione disulfide + 2 H2O (R00274, EC 1.11.1.9). Catalysed by glutathione peroxidase: LUW76_09300.
- Glutathione => Cys-Gly + L-Glutamate. Glutathione + H2O <=> Cys-Gly + L-Glutamate (R00494, EC 3.4.19.13). Catalysed by gamma-glutamyltranspeptidase / glutathione hydrolase: ggt (LUW76_41170), LUW76_46090.
- Cys-Gly => Glycine + L-Cysteine. Cys-Gly + H2O <=> L-Cysteine + Glycine (R00899, EC 3.4.11.1, 3.4.11.2). Catalysed by leucyl aminopeptidase: LUW76_41495, LUW76_36665; aminopeptidase N: pepN (LUW76_13385).
- Glutathione + L-Amino acid => (5-L-Glutamyl)-L-amino acid + Cys-Gly. Glutathione + L-Amino acid <=> Cys-Gly + (5-L-Glutamyl)-L-amino acid (R01262, EC 2.3.2.2). Catalysed by gamma-glutamyltranspeptidase / glutathione hydrolase: ggt, LUW76_46090.
- R-S-Glutathione => R-S-Cysteinylglycine + L-Glutamate. R-S-Glutathione + H2O <=> R-S-Cysteinylglycine + L-Glutamate (R03916, EC 2.3.2.2). Catalysed by gamma-glutamyltranspeptidase / glutathione hydrolase: ggt, LUW76_46090.
- R-S-Cysteinylglycine => S-Substituted L-cysteine + Glycine. R-S-Cysteinylglycine + H2O <=> S-Substituted L-cysteine + Glycine (R04951, EC 3.4.11.1, 3.4.11.2). Catalysed by leucyl aminopeptidase: LUW76_41495, LUW76_36665; aminopeptidase N: pepN.
- NADP+ => NADPH. Isocitrate + NADP+ <=> 2-Oxoglutarate + CO2 + NADPH + H+ (R00267, EC 1.1.1.42). Catalysed by isocitrate dehydrogenase: LUW76_18995.
- NADP+ => NADPH. 6-Phospho-D-gluconate + NADP+ <=> D-Ribulose 5-phosphate + CO2 + NADPH + H+ (R01528, EC 1.1.1.44). Catalysed by 6-phosphogluconate dehydrogenase: gndA (LUW76_43290), gnd (LUW76_27010).
- NADP+ => NADPH. beta-D-Glucose 6-phosphate + NADP+ <=> D-Glucono-1,5-lactone 6-phosphate + NADPH + H+ (R02736, EC 1.1.1.363, 1.1.1.49). Catalysed by glucose-6-phosphate 1-dehydrogenase: zwf (LUW76_04250), LUW76_20205.
- Putrescine => Spermidine. S-Adenosylmethioninamine + Putrescine <=> 5'-Methylthioadenosine + Spermidine (R01920, EC 2.5.1.16). Catalysed by spermidine synthase: LUW76_15725.
- Cadaverine => Aminopropylcadaverine. S-Adenosylmethioninamine + Cadaverine <=> 5'-Methylthioadenosine + Aminopropylcadaverine (R08359, EC 2.5.1.16). Catalysed by spermidine synthase: LUW76_15725.
